RNA degradation - Rhizobium ruizarguesonis
KEGG pathway rrg03018
Organism: Rhizobium ruizarguesonis (Prokaryotes > Bacteria > Alphaproteobacteria > Rhizobium)
Derived from the reference map by orthology, which does not show that the pathway is active here.
Class: Genetic Information Processing > Folding, sorting and degradation

Genes
- J3P73_24305: RNA pyrophosphohydrolase [K08311; EC 3.6.1.-]
- J3P73_09745: Rne/Rng family ribonuclease [K08300; EC 3.1.26.12]
- eno (J3P73_11500): phosphopyruvate hydratase [K01689; EC 4.2.1.11]
- pnp (J3P73_00835): polyribonucleotide nucleotidyltransferase [K00962; EC 2.7.7.8]
- J3P73_18555: DEAD/DEAH box helicase [K11927; EC 5.6.2.7]
- rnr (J3P73_09710): ribonuclease R [K12573; EC 3.1.13.1]
- J3P73_12720: DEAD/DEAH box helicase [K05592; EC 5.6.2.7]
- recQ (J3P73_17560): DNA helicase RecQ [K03654; EC 5.6.2.4]
- rho (J3P73_24535): transcription termination factor Rho [K03628]
- J3P73_09610: ribonuclease J [K12574; EC 3.1.-.-]
- dnaK (J3P73_01015): molecular chaperone DnaK [K04043]
- groL (J3P73_05065): chaperonin GroEL [K04077; EC 5.6.1.7]
- groL (J3P73_07970): chaperonin GroEL [K04077; EC 5.6.1.7]
- groL (J3P73_27215): chaperonin GroEL [K04077; EC 5.6.1.7]
- hfq (J3P73_11670): RNA chaperone Hfq [K03666]
- J3P73_08960: RNA degradosome polyphosphate kinase [K00937; EC 2.7.4.1]
- ppk2 (J3P73_03130): polyphosphate kinase 2 [K22468; EC 2.7.4.34]
- ppk2 (J3P73_14575): polyphosphate kinase 2 [K22468; EC 2.7.4.34]
- ppk2 (J3P73_34135): polyphosphate kinase 2 [K22468; EC 2.7.4.34]
- J3P73_18030: CCA tRNA nucleotidyltransferase [K00970; EC 2.7.7.19]
